KBase model GCF_000015825.1: Pentose phosphate pathway
Organism: Methanoculleus marisnigri JR1
6 reactions and 5 genes.
The model file names no subsystems; reactions are grouped by the subsystem or pathway that their identifiers have in BiGG, VMH, KEGG or MetaCyc, so a group may be only a fragment of its pathway.

1. beta-D-Glucose:NAD+ 1-oxoreductase (rxn01108_c0), EC 1.1.1.118, 1.1.1.47
   NAD + beta-D-Glucose ⇌ NADH + H+ + Gluconolactone  (cytosol)
   Genes: MEMAR_RS10045

2. beta-D-Glucose:NADP+ 1-oxoreductase (rxn01109_c0), EC 1.1.1.119, 1.1.1.47
   NADP + beta-D-Glucose ⇌ NADPH + H+ + Gluconolactone  (cytosol)
   Genes: MEMAR_RS10045

3. D-ribose-5-phosphate aldose-ketose-isomerase (rxn00777_c0), EC 5.3.1.6
   ribose-5-phosphate ⇌ D-Ribulose5-phosphate  (cytosol)
   Genes: rpiA

4. D-arabino-hex-3-ulose-6-phosphate formaldehyde-lyase (D-ribulose-5-phosphate-forming) (rxn03643_c0), EC 4.1.2.43
   Formaldehyde + D-Ribulose5-phosphate ⇌ D-arabino-6-Phospho-hex-3-ulose  (cytosol)
   Genes: MEMAR_RS05335 and hxlA

5. ATP:D-ribose-5-phosphate diphosphotransferase (rxn00770_c0), EC 2.7.6.1
   ATP + ribose-5-phosphate ⇌ AMP + H+ + PRPP  (cytosol)
   Genes: MEMAR_RS01300

6. D-Ribulose-5-phosphate 3-epimerase (rxn01116_c0), EC 5.1.3.1
   D-Xylulose5-phosphate → D-Ribulose5-phosphate  (cytosol)

Genes: MEMAR_RS10045, rpiA, MEMAR_RS05335, hxlA, MEMAR_RS01300